# Vagococcus fluvialis 12B2

Carbohydrate-active enzymes of this genome, by CAZy family (locus or protein name [GenBank protein]).
Taxonomy ID: 2738
Lineage: cellular organisms; Bacteria; Bacillati; Bacillota; Bacilli; Lactobacillales; Enterococcaceae; Vagococcus
Glycoside Hydrolases (GH) in 39 proteins; GlycosylTransferases (GT) in 22 proteins; Carbohydrate Esterases (CE) in 3 proteins; Auxiliary Activitys (AA) in 1 proteins; Carbohydrate-Binding Modules (CBM) in 7 proteins

GH1
  K5K96_12975 [UDM82237.1]
  K5K96_04695 [UDM83289.1]
  K5K96_05740 [UDM83482.1]
  K5K96_01710 [UDM82788.1]
  K5K96_12715 [UDM82192.1]
  K5K96_04910 [UDM83328.1]
  K5K96_05760 (AscB) [UDM83486.1]
  K5K96_01135 [UDM82686.1]
  K5K96_10255 [UDM81731.1]
GH2
  K5K96_11625 [UDM81990.1]
GH3
  K5K96_05865 (BglX) [UDM83507.1]
  K5K96_08980 [UDM81496.1]
GH4
  K5K96_01890 [UDM83767.1]
  K5K96_06525 [UDM83627.1]
GH8
  K5K96_04340 [UDM83222.1]
GH13
  K5K96_06935 [UDM83700.1]
  K5K96_08000 [UDM81316.1]
  K5K96_01090 (TreC) [UDM82677.1]
GH20
  K5K96_05225 [UDM83386.1]
GH23
  K5K96_14870 [UDM83938.1]
  K5K96_07725 [UDM81265.1]
GH25
  K5K96_13275 [UDM82296.1]
  K5K96_13200 [UDM82281.1]
GH38
  K5K96_05230 [UDM83387.1]
GH65
  K5K96_04185 [UDM83192.1]
GH73
  K5K96_13030 [UDM82248.1]
  K5K96_14060 [UDM82442.1]
GH73+CBM50+CBM50+CBM50+CBM50+CBM50+CBM50+CBM50
  K5K96_02940 [UDM82996.1]
GH73+GH73
  K5K96_11950 [UDM82051.1]
GH92
  K5K96_05245 [UDM83390.1]
GH125
  K5K96_05235 [UDM83388.1]
GH170
  K5K96_01120 [UDM82683.1]
  K5K96_07340 [UDM81211.1]
  K5K96_06790 [UDM83676.1]
GHnc
  K5K96_10130 [UDM81707.1]
  K5K96_09120 [UDM81523.1]
GT2
  K5K96_13345 [UDM82310.1]
  K5K96_13185 [UDM82278.1]
  K5K96_13310 [UDM82303.1]
  K5K96_04335 [UDM83221.1]
  K5K96_13155 [UDM82273.1]
  K5K96_09410 [UDM81577.1]
GT4
  K5K96_13115 [UDM82265.1]
  K5K96_13315 [UDM82304.1]
  K5K96_13120 [UDM82266.1]
  K5K96_13395 [UDM82320.1]
GT8
  K5K96_03855 [UDM83129.1]
GT26
  K5K96_13410 [UDM82323.1]
GT28
  K5K96_14255 (MurG) [UDM82476.1]
GT51
  K5K96_07965 [UDM81310.1]
  K5K96_07285 [UDM81203.1]
  K5K96_01460 [UDM82746.1]
GT101
  K5K96_13290 [UDM82299.1]
GT119
  K5K96_07840 [UDM81286.1]
  K5K96_10150 [UDM81711.1]
  K5K96_06835 [UDM83683.1]
  K5K96_08030 [UDM83828.1]
GTnc
  K5K96_13340 [UDM82309.1]
CE4
  K5K96_13465 [UDM82332.1]
CE7
  K5K96_05655 [UDM83467.1]
CE9
  K5K96_14165 (NagA) [UDM82461.1]
AA10
  K5K96_12305 [UDM82118.1]
CBM32+GH85
  K5K96_08305 [UDM81374.1]
CBM34+GH13
  K5K96_08005 [UDM81317.1]
CBM41+CBM41+CBM48+GH13
  K5K96_08220 (PulA) [UDM81358.1]
CBM50
  K5K96_13055 [UDM82253.1]
  K5K96_09755 [UDM81642.1]